# Ribosome - Mucisphaera calidilacus
KEGG pathway mcad03010
Organism: Mucisphaera calidilacus (Prokaryotes > Bacteria > Planctomycetota > Mucisphaera)
The steps and any description are KEGG's general ones. This genome's genes are matched to them by orthology.
Class: Genetic Information Processing > Translation

Genes
rpsA_1 (Pan265_06670): 30S ribosomal protein S1 [K02945]
rpsA_2 (Pan265_19570): 30S ribosomal protein S1 [K02945]
rpsB (Pan265_00740): 30S ribosomal protein S2 [K02967]
rpsC (Pan265_16230): 30S ribosomal protein S3 [K02982]
rpsD (Pan265_14540): 30S ribosomal protein S4 [K02986]
rpsE (Pan265_16120): 30S ribosomal protein S5 [K02988]
rpsF (Pan265_20030): 30S ribosomal protein S6 [K02990]
rpsG (Pan265_15900): 30S ribosomal protein S7 [K02992]
rpsH (Pan265_16150): 30S ribosomal protein S8 [K02994]
rpsI (Pan265_10610): 30S ribosomal protein S9 [K02996]
rpsJ (Pan265_16300): 30S ribosomal protein S10 [K02946]
rpsK (Pan265_16050): 30S ribosomal protein S11 [K02948]
rpsL (Pan265_15910): 30S ribosomal protein S12 [K02950]
rpsM (Pan265_16060): 30S ribosomal protein S13 [K02952]
rpsN2 (Pan265_16160): Alternate 30S ribosomal protein S14 [K02954]
rpsO (Pan265_10010): 30S ribosomal protein S15 [K02956]
rpsP (Pan265_22740): 30S ribosomal protein S16 [K02959]
rpsQ (Pan265_16200): 30S ribosomal protein S17 [K02961]
rpsR (Pan265_15290): 30S ribosomal protein S18 [K02963]
rpsS (Pan265_16250): 30S ribosomal protein S19 [K02965]
rpsT (Pan265_10510): 30S ribosomal protein S20 [K02968]
rpsU (Pan265_01160): 30S ribosomal protein S21 [K02970]
rplA (Pan265_16860): 50S ribosomal protein L1 [K02863]
rplB (Pan265_16260): 50S ribosomal protein L2 [K02886]
rplC (Pan265_16290): 50S ribosomal protein L3 [K02906]
rplD (Pan265_16280): 50S ribosomal protein L4 [K02926]
rplE (Pan265_16170): 50S ribosomal protein L5 [K02931]
rplF (Pan265_16140): 50S ribosomal protein L6 [K02933]
rplL (Pan265_16840): 50S ribosomal protein L7/L12 [K02935]
rplI (Pan265_20010): 50S ribosomal protein L9 [K02939]
rplJ (Pan265_16850): 50S ribosomal protein L10 [K02864]
rplK (Pan265_16870): 50S ribosomal protein L11 [K02867]
rplM (Pan265_10600): 50S ribosomal protein L13 [K02871]
rplN (Pan265_16190): 50S ribosomal protein L14 [K02874]
rplO (Pan265_16110): 50S ribosomal protein L15 [K02876]
rplP (Pan265_16220): 50S ribosomal protein L16 [K02878]
rplQ (Pan265_16030): 50S ribosomal protein L17 [K02879]
rplR (Pan265_16130): 50S ribosomal protein L18 [K02881]
rplS (Pan265_22760): 50S ribosomal protein L19 [K02884]
rplT (Pan265_01340): 50S ribosomal protein L20 [K02887]
rplU (Pan265_00590): 50S ribosomal protein L21 [K02888]
rplV (Pan265_16240): 50S ribosomal protein L22 [K02890]
rplW (Pan265_16270): 50S ribosomal protein L23 [K02892]
rplX (Pan265_16180): 50S ribosomal protein L24 [K02895]
rplY (Pan265_06920): 50S ribosomal protein L25 [K02897]
rpmA (Pan265_17940): 50S ribosomal protein L27 [K02899]
rpmB (Pan265_20800): 50S ribosomal protein L28 [K02902]
rpmC (Pan265_16210): 50S ribosomal protein L29 [K02904]
rpmE2 (Pan265_12630): 50S ribosomal protein L31 type B [K02909]
rpmF (Pan265_09520): 50S ribosomal protein L32 [K02911]
rpmG2 (Pan265_01530): 50S ribosomal protein L33 2 [K02913]
Pan265_16720: 50S ribosomal protein L34 [K02914]
rpmI (Pan265_01330): 50S ribosomal protein L35 [K02916]
rpmJ (Pan265_16070): 50S ribosomal protein L36 [K02919]
Pan265_20660: 16S ribosomal RNA [K01977]
